Organism: Hypsizygus marmoreus. Proteins placed by automatic annotation (unreviewed entries).

Other members. Genes: uba3 (Hypma_011701, A0A369JLQ7), nae1 (Hypma_005953, A0A369K8F9)

Pathway: protein neddylation (protein modification) in Hypsizygus marmoreus.
